Pyridoxal 5'-phosphate biosynthesis in Ruminiclostridium papyrosolvens DSM 2782

Class: Cofactor biosynthesis. Proteins placed by automatic annotation (unreviewed entries).

Member: pyridoxal 5'-phosphate synthase (glutamine hydrolyzing) (EC 4.3.3.6). Genes: pdxS (Cpap_3060, F1TAU4)
  aldehydo-D-ribose 5-phosphate + D-glyceraldehyde 3-phosphate + L-glutamine = pyridoxal 5'-phosphate + L-glutamate + phosphate + 3 H2O + H(+) [RHEA:31507]
Member: pyridoxal 5'-phosphate synthase (glutamine hydrolyzing) (EC 4.3.3.6); glutaminase (EC 3.5.1.2). Genes: pdxT (Cpap_3059, F1TAU3)
  aldehydo-D-ribose 5-phosphate + D-glyceraldehyde 3-phosphate + L-glutamine = pyridoxal 5'-phosphate + L-glutamate + phosphate + 3 H2O + H(+) [RHEA:31507]
  L-glutamine + H2O = L-glutamate + NH4(+) [RHEA:15889]
